ORGLA01G0294900 targets (part 8 of 10)
Oryza glaberrima, PlantRegMap

Genes with the motif in their promoter, continued:
ORGLA06G0239100, ORGLA06G0239500, ORGLA06G0239600, ORGLA06G0240700, ORGLA06G0240900, ORGLA06G0241100, ORGLA06G0241500, ORGLA06G0242200, ORGLA06G0242400, ORGLA06G0242800, ORGLA06G0243000, ORGLA06G0243700, ORGLA06G0243800, ORGLA06G0244800, ORGLA06G0245700, ORGLA06G0246300, ORGLA06G0248600, ORGLA06G0248700, ORGLA06G0249300, ORGLA06G0249400, ORGLA06G0250300, ORGLA06G0250900, ORGLA06G0251100, ORGLA06G0251200, ORGLA06G0251700,
ORGLA06G0251800, ORGLA06G0252400, ORGLA06G0252500, ORGLA06G0252900, ORGLA06G0253000, ORGLA06G0253300, ORGLA06G0253400, ORGLA06G0253700, ORGLA06G0254900, ORGLA06G0255200, ORGLA06G0255600, ORGLA06G0255900, ORGLA06G0256200, ORGLA06G0256500, ORGLA06G0256800, ORGLA06G0257000, ORGLA06G0257500, ORGLA06G0257600, ORGLA06G0258000, ORGLA06G0258100, ORGLA06G0264000, ORGLA06G0264100, ORGLA06G0264700, ORGLA06G0264800, ORGLA06G0265200,
ORGLA06G0265300, ORGLA06G0265400, ORGLA06G0265600, ORGLA06G0266000, ORGLA06G0272500, ORGLA06G0272900, ORGLA06G0273000, ORGLA06G0273100, ORGLA06G0273900, ORGLA06G0274000, ORGLA06G0274100, ORGLA06G0274500, ORGLA06G0274600, ORGLA06G0274700, ORGLA06G0275900, ORGLA06G0276500, ORGLA06G0276700, ORGLA06G0276800, ORGLA06G0276900, ORGLA06G0277200, ORGLA06G0277300, ORGLA06G0278200, ORGLA06G0279000, ORGLA06G0279800, ORGLA06G0281400,
ORGLA06G0281700, ORGLA06G0282300, ORGLA06G0282400, ORGLA06G0283100, ORGLA06G0283200, ORGLA06G0284500, ORGLA06G0284700, ORGLA06G0284800, ORGLA06G0284900, ORGLA06G0285800, ORGLA06G0285900, ORGLA06G0286300, ORGLA06G0286500, ORGLA06G0286600, ORGLA06G0286800, ORGLA06G0286900, ORGLA06G0287000, ORGLA06G0287200, ORGLA06G0287300, ORGLA06G0288000, ORGLA06G0288200, ORGLA06G0288500, ORGLA06G0288900, ORGLA06G0289000, ORGLA06G0289300,
ORGLA06G0289900, ORGLA06G0290000, ORGLA06G0291000, ORGLA06G0291500, ORGLA06G0291600, ORGLA06G0291900, ORGLA06G0292100, ORGLA06G0292200, ORGLA06G0292400, ORGLA06G0292900, ORGLA06G0293000, ORGLA06G0293100, ORGLA06G0293700, ORGLA06G0293800, ORGLA06G0293900, ORGLA06G0294300, ORGLA06G0294600, ORGLA06G0294700, ORGLA06G0295100, ORGLA06G0295300, ORGLA06G0295600, ORGLA06G0295800, ORGLA06G0296100, ORGLA06G0296300, ORGLA06G0297100,
ORGLA06G0297300, ORGLA06G0297400, ORGLA06G0297600, ORGLA06G0297800, ORGLA06G0298000, ORGLA06G0298300, ORGLA06G0298400, ORGLA06G0298600, ORGLA06G0299500, ORGLA06G0299700, ORGLA06G0300500, ORGLA06G0301000, ORGLA07G0000200, ORGLA07G0000700, ORGLA07G0001100, ORGLA07G0001200, ORGLA07G0001600, ORGLA07G0001800, ORGLA07G0002100, ORGLA07G0002300, ORGLA07G0002400, ORGLA07G0003100, ORGLA07G0003200, ORGLA07G0003500, ORGLA07G0003600,
ORGLA07G0004300, ORGLA07G0004600, ORGLA07G0004800, ORGLA07G0004900, ORGLA07G0005100, ORGLA07G0005600, ORGLA07G0005700, ORGLA07G0005800, ORGLA07G0006000, ORGLA07G0006200, ORGLA07G0006400, ORGLA07G0006500, ORGLA07G0006600, ORGLA07G0006700, ORGLA07G0006900, ORGLA07G0007400, ORGLA07G0007600, ORGLA07G0007800, ORGLA07G0008300, ORGLA07G0008400, ORGLA07G0008500, ORGLA07G0008700, ORGLA07G0009000, ORGLA07G0009200, ORGLA07G0009400,
ORGLA07G0009600, ORGLA07G0009700, ORGLA07G0010700, ORGLA07G0011600, ORGLA07G0011700, ORGLA07G0011800, ORGLA07G0011900, ORGLA07G0012200, ORGLA07G0012700, ORGLA07G0012900, ORGLA07G0013300, ORGLA07G0014900, ORGLA07G0015000, ORGLA07G0015100, ORGLA07G0015200, ORGLA07G0015600, ORGLA07G0015800, ORGLA07G0015900, ORGLA07G0016300, ORGLA07G0016400, ORGLA07G0016600, ORGLA07G0017000, ORGLA07G0017200, ORGLA07G0017300, ORGLA07G0017700,
ORGLA07G0019500, ORGLA07G0019600, ORGLA07G0019700, ORGLA07G0020100, ORGLA07G0020400, ORGLA07G0020500, ORGLA07G0020600, ORGLA07G0021600, ORGLA07G0021700, ORGLA07G0021800, ORGLA07G0022300, ORGLA07G0023300, ORGLA07G0023400, ORGLA07G0023500, ORGLA07G0023600, ORGLA07G0024500, ORGLA07G0024800, ORGLA07G0025000, ORGLA07G0025300, ORGLA07G0025800, ORGLA07G0026400, ORGLA07G0027200, ORGLA07G0027300, ORGLA07G0027400, ORGLA07G0027800,
ORGLA07G0027900, ORGLA07G0028400, ORGLA07G0028500, ORGLA07G0028700, ORGLA07G0028800, ORGLA07G0028900, ORGLA07G0029200, ORGLA07G0029500, ORGLA07G0029600, ORGLA07G0029700, ORGLA07G0029900, ORGLA07G0030100, ORGLA07G0030500, ORGLA07G0030700, ORGLA07G0030800, ORGLA07G0030900, ORGLA07G0031000, ORGLA07G0031300, ORGLA07G0031500, ORGLA07G0031600, ORGLA07G0031700, ORGLA07G0032200, ORGLA07G0032300, ORGLA07G0032400, ORGLA07G0032600,
ORGLA07G0032700, ORGLA07G0033000, ORGLA07G0033200, ORGLA07G0033300, ORGLA07G0033700, ORGLA07G0034000, ORGLA07G0034500, ORGLA07G0034600, ORGLA07G0034800, ORGLA07G0034900, ORGLA07G0035000, ORGLA07G0035100, ORGLA07G0035300, ORGLA07G0035400, ORGLA07G0035500, ORGLA07G0035900, ORGLA07G0036000, ORGLA07G0036200, ORGLA07G0036800, ORGLA07G0037000, ORGLA07G0037600, ORGLA07G0037800, ORGLA07G0037900, ORGLA07G0038000, ORGLA07G0038100,
ORGLA07G0038200, ORGLA07G0038500, ORGLA07G0038700, ORGLA07G0038800, ORGLA07G0038900, ORGLA07G0039300, ORGLA07G0039600, ORGLA07G0040000, ORGLA07G0040200, ORGLA07G0040400, ORGLA07G0040700, ORGLA07G0041000, ORGLA07G0041200, ORGLA07G0041400, ORGLA07G0041600, ORGLA07G0041700, ORGLA07G0041900, ORGLA07G0042100, ORGLA07G0042200, ORGLA07G0042300, ORGLA07G0042400, ORGLA07G0042500, ORGLA07G0042600, ORGLA07G0042700, ORGLA07G0042800,
ORGLA07G0042900, ORGLA07G0043100, ORGLA07G0043300, ORGLA07G0043500, ORGLA07G0043600, ORGLA07G0043700, ORGLA07G0043800, ORGLA07G0044000, ORGLA07G0044200, ORGLA07G0044300, ORGLA07G0044500, ORGLA07G0045100, ORGLA07G0045200, ORGLA07G0045600, ORGLA07G0045900, ORGLA07G0046000, ORGLA07G0046400, ORGLA07G0046500, ORGLA07G0047400, ORGLA07G0047500, ORGLA07G0047700, ORGLA07G0047800, ORGLA07G0047900, ORGLA07G0048000, ORGLA07G0048800,
ORGLA07G0048900, ORGLA07G0049100, ORGLA07G0049200, ORGLA07G0049300, ORGLA07G0049600, ORGLA07G0050000, ORGLA07G0050100, ORGLA07G0050400, ORGLA07G0050500, ORGLA07G0050600, ORGLA07G0051100, ORGLA07G0051400, ORGLA07G0051600, ORGLA07G0051700, ORGLA07G0052000, ORGLA07G0052100, ORGLA07G0052200, ORGLA07G0052300, ORGLA07G0052400, ORGLA07G0052500, ORGLA07G0052600, ORGLA07G0053600, ORGLA07G0053800, ORGLA07G0054200, ORGLA07G0054300,
ORGLA07G0054400, ORGLA07G0054600, ORGLA07G0054700, ORGLA07G0054800, ORGLA07G0055000, ORGLA07G0055100, ORGLA07G0055500, ORGLA07G0055600, ORGLA07G0055700, ORGLA07G0055800, ORGLA07G0056000, ORGLA07G0056300, ORGLA07G0056400, ORGLA07G0056500, ORGLA07G0056700, ORGLA07G0056900, ORGLA07G0057400, ORGLA07G0057600, ORGLA07G0058200, ORGLA07G0058300, ORGLA07G0058500, ORGLA07G0059000, ORGLA07G0059400, ORGLA07G0059800, ORGLA07G0059900,
ORGLA07G0060100, ORGLA07G0060300, ORGLA07G0060400, ORGLA07G0060500, ORGLA07G0060700, ORGLA07G0061400, ORGLA07G0061500, ORGLA07G0061700, ORGLA07G0062400, ORGLA07G0062500, ORGLA07G0062700, ORGLA07G0063000, ORGLA07G0063400, ORGLA07G0063900, ORGLA07G0064200, ORGLA07G0064300, ORGLA07G0065200, ORGLA07G0065600, ORGLA07G0065900, ORGLA07G0066300, ORGLA07G0066400, ORGLA07G0066500, ORGLA07G0066600, ORGLA07G0066700, ORGLA07G0066800,
ORGLA07G0067200, ORGLA07G0067300, ORGLA07G0067500, ORGLA07G0067600, ORGLA07G0067700, ORGLA07G0067800, ORGLA07G0068600, ORGLA07G0068900, ORGLA07G0069300, ORGLA07G0070000, ORGLA07G0070200, ORGLA07G0070500, ORGLA07G0070700, ORGLA07G0070900, ORGLA07G0071100, ORGLA07G0071300, ORGLA07G0072000, ORGLA07G0072100, ORGLA07G0072400, ORGLA07G0072700, ORGLA07G0072900, ORGLA07G0073000, ORGLA07G0073400, ORGLA07G0073500, ORGLA07G0073800,
ORGLA07G0074000, ORGLA07G0074100, ORGLA07G0074400, ORGLA07G0074500, ORGLA07G0074900, ORGLA07G0075000, ORGLA07G0075200, ORGLA07G0075300, ORGLA07G0076100, ORGLA07G0077400, ORGLA07G0078100, ORGLA07G0078900, ORGLA07G0079000, ORGLA07G0079200, ORGLA07G0079400, ORGLA07G0079700, ORGLA07G0080000, ORGLA07G0080100, ORGLA07G0080300, ORGLA07G0080700, ORGLA07G0080800, ORGLA07G0081800, ORGLA07G0082400, ORGLA07G0082600, ORGLA07G0082700,
ORGLA07G0084500, ORGLA07G0084800, ORGLA07G0085200, ORGLA07G0085300, ORGLA07G0085400, ORGLA07G0085600, ORGLA07G0085700, ORGLA07G0086000, ORGLA07G0086100, ORGLA07G0086200, ORGLA07G0086900, ORGLA07G0087000, ORGLA07G0087400, ORGLA07G0087700, ORGLA07G0087800, ORGLA07G0088100, ORGLA07G0088400, ORGLA07G0089000, ORGLA07G0089600, ORGLA07G0090100, ORGLA07G0090200, ORGLA07G0090300, ORGLA07G0090600, ORGLA07G0091100, ORGLA07G0091400,
ORGLA07G0091600, ORGLA07G0092400, ORGLA07G0092500, ORGLA07G0092700, ORGLA07G0093000, ORGLA07G0093100, ORGLA07G0093400, ORGLA07G0093500, ORGLA07G0093600, ORGLA07G0093700, ORGLA07G0094100, ORGLA07G0094200, ORGLA07G0095100, ORGLA07G0095200, ORGLA07G0095300, ORGLA07G0096800, ORGLA07G0097000, ORGLA07G0097100, ORGLA07G0097200, ORGLA07G0097600, ORGLA07G0098400, ORGLA07G0098500, ORGLA07G0099300, ORGLA07G0099400, ORGLA07G0099700,
ORGLA07G0100400, ORGLA07G0101000, ORGLA07G0101200, ORGLA07G0101300, ORGLA07G0101900, ORGLA07G0102200, ORGLA07G0102300, ORGLA07G0102400, ORGLA07G0102500, ORGLA07G0102600, ORGLA07G0102700, ORGLA07G0103000, ORGLA07G0103100, ORGLA07G0103300, ORGLA07G0103400, ORGLA07G0103500, ORGLA07G0103600, ORGLA07G0103900, ORGLA07G0104200, ORGLA07G0104400, ORGLA07G0105300, ORGLA07G0105400, ORGLA07G0106100, ORGLA07G0106400, ORGLA07G0106600,
ORGLA07G0107700, ORGLA07G0107900, ORGLA07G0108000, ORGLA07G0109200, ORGLA07G0109900, ORGLA07G0110400, ORGLA07G0110600, ORGLA07G0110900, ORGLA07G0112300, ORGLA07G0112400, ORGLA07G0112600, ORGLA07G0112700, ORGLA07G0112900, ORGLA07G0113000, ORGLA07G0113500, ORGLA07G0113800, ORGLA07G0114100, ORGLA07G0114300, ORGLA07G0114800, ORGLA07G0115100, ORGLA07G0115200, ORGLA07G0115700, ORGLA07G0116300, ORGLA07G0116400, ORGLA07G0116700,
ORGLA07G0116800, ORGLA07G0117000, ORGLA07G0117100, ORGLA07G0117300, ORGLA07G0117400, ORGLA07G0117500, ORGLA07G0117700, ORGLA07G0118000, ORGLA07G0118500, ORGLA07G0118600, ORGLA07G0118800, ORGLA07G0118900, ORGLA07G0119000, ORGLA07G0119400, ORGLA07G0120600, ORGLA07G0120700, ORGLA07G0120800, ORGLA07G0121100, ORGLA07G0121900, ORGLA07G0122100, ORGLA07G0122400, ORGLA07G0122800, ORGLA07G0123000, ORGLA07G0123100, ORGLA07G0123200,
ORGLA07G0123500, ORGLA07G0123600, ORGLA07G0123800, ORGLA07G0123900, ORGLA07G0124000, ORGLA07G0124100, ORGLA07G0124300, ORGLA07G0124700, ORGLA07G0124800, ORGLA07G0124900, ORGLA07G0125100, ORGLA07G0125200, ORGLA07G0125500, ORGLA07G0125600, ORGLA07G0126500, ORGLA07G0127600, ORGLA07G0127700, ORGLA07G0128100, ORGLA07G0129000, ORGLA07G0129200, ORGLA07G0129800, ORGLA07G0129900, ORGLA07G0130300, ORGLA07G0130400, ORGLA07G0130900,
ORGLA07G0131000, ORGLA07G0131100, ORGLA07G0131200, ORGLA07G0131300, ORGLA07G0131400, ORGLA07G0131600, ORGLA07G0131700, ORGLA07G0131800, ORGLA07G0132300, ORGLA07G0132500, ORGLA07G0132600, ORGLA07G0132700, ORGLA07G0132800, ORGLA07G0132900, ORGLA07G0133000, ORGLA07G0133100, ORGLA07G0134000, ORGLA07G0134100, ORGLA07G0134300, ORGLA07G0135200, ORGLA07G0135800, ORGLA07G0135900, ORGLA07G0136100, ORGLA07G0137100, ORGLA07G0137300,
ORGLA07G0137500, ORGLA07G0137900, ORGLA07G0138300, ORGLA07G0138600, ORGLA07G0139300, ORGLA07G0139900, ORGLA07G0140300, ORGLA07G0141300, ORGLA07G0141700, ORGLA07G0142100, ORGLA07G0142200, ORGLA07G0142300, ORGLA07G0142700, ORGLA07G0142800, ORGLA07G0143000, ORGLA07G0143300, ORGLA07G0143500, ORGLA07G0143600, ORGLA07G0143900, ORGLA07G0144000, ORGLA07G0144200, ORGLA07G0144500, ORGLA07G0144600, ORGLA07G0144900, ORGLA07G0145100,
ORGLA07G0145200, ORGLA07G0145300, ORGLA07G0145400, ORGLA07G0146100, ORGLA07G0146300, ORGLA07G0146400, ORGLA07G0146700, ORGLA07G0146900, ORGLA07G0147000, ORGLA07G0147100, ORGLA07G0147400, ORGLA07G0147500, ORGLA07G0147700, ORGLA07G0147900, ORGLA07G0148500, ORGLA07G0148600, ORGLA07G0148900, ORGLA07G0149000, ORGLA07G0149200, ORGLA07G0149400, ORGLA07G0149700, ORGLA07G0149900, ORGLA07G0150100, ORGLA07G0150200, ORGLA07G0150300,
ORGLA07G0150700, ORGLA07G0150900, ORGLA07G0151700, ORGLA07G0151800, ORGLA07G0151900, ORGLA07G0152100, ORGLA07G0152200, ORGLA07G0152500, ORGLA07G0152700, ORGLA07G0152900, ORGLA07G0153200, ORGLA07G0153400, ORGLA07G0153900, ORGLA07G0154000, ORGLA07G0154100, ORGLA07G0154200, ORGLA07G0154400, ORGLA07G0154600, ORGLA07G0154900, ORGLA07G0155000, ORGLA07G0155500, ORGLA07G0155800, ORGLA07G0155900, ORGLA07G0156200, ORGLA07G0156300,
ORGLA07G0156400, ORGLA07G0156500, ORGLA07G0156600, ORGLA07G0156900, ORGLA07G0157000, ORGLA07G0157200, ORGLA07G0157300, ORGLA07G0157600, ORGLA07G0158000, ORGLA07G0158100, ORGLA07G0158200, ORGLA07G0158500, ORGLA07G0158600, ORGLA07G0158800, ORGLA07G0159400, ORGLA07G0159700, ORGLA07G0160000, ORGLA07G0160100, ORGLA07G0160200, ORGLA07G0160300, ORGLA07G0160500, ORGLA07G0160600, ORGLA07G0160700, ORGLA07G0160900, ORGLA07G0161100,
ORGLA07G0161500, ORGLA07G0161700, ORGLA07G0161800, ORGLA07G0161900, ORGLA07G0162000, ORGLA07G0162100, ORGLA07G0162300, ORGLA07G0162400, ORGLA07G0162600, ORGLA07G0163300, ORGLA07G0163400, ORGLA07G0163800, ORGLA07G0164100, ORGLA07G0164500, ORGLA07G0164600, ORGLA07G0164900, ORGLA07G0165300, ORGLA07G0165500, ORGLA07G0166000, ORGLA07G0166100, ORGLA07G0166300, ORGLA07G0166600, ORGLA07G0166700, ORGLA07G0166800, ORGLA07G0167000,
ORGLA07G0167200, ORGLA07G0167400, ORGLA07G0167500, ORGLA07G0168000, ORGLA07G0168300, ORGLA07G0168400, ORGLA07G0168500, ORGLA07G0168700, ORGLA07G0168800, ORGLA07G0168900, ORGLA07G0169000, ORGLA07G0169100, ORGLA07G0169400, ORGLA07G0169500, ORGLA07G0169800, ORGLA07G0170100, ORGLA07G0170200, ORGLA07G0170300, ORGLA07G0170400, ORGLA07G0170500, ORGLA07G0170600, ORGLA07G0170900, ORGLA07G0171000, ORGLA07G0171400, ORGLA07G0171500,
ORGLA07G0171600, ORGLA07G0171700, ORGLA07G0171800, ORGLA07G0171900, ORGLA07G0172200, ORGLA07G0172300, ORGLA07G0172400, ORGLA07G0172600, ORGLA07G0173400, ORGLA07G0173500, ORGLA07G0173700, ORGLA07G0174100, ORGLA07G0174300, ORGLA07G0174400, ORGLA07G0174500, ORGLA07G0175100, ORGLA07G0175200, ORGLA07G0175500, ORGLA07G0175600, ORGLA07G0175700, ORGLA07G0175800, ORGLA07G0175900, ORGLA07G0176000, ORGLA07G0176200, ORGLA07G0176400,
ORGLA07G0176500, ORGLA07G0176700, ORGLA07G0177200, ORGLA07G0177400, ORGLA07G0177500, ORGLA07G0177600, ORGLA07G0177700, ORGLA07G0177900, ORGLA07G0178100, ORGLA07G0178200, ORGLA07G0178300, ORGLA07G0178400, ORGLA07G0178600, ORGLA07G0178700, ORGLA07G0178800, ORGLA07G0179200, ORGLA07G0179300, ORGLA07G0179400, ORGLA07G0179500, ORGLA07G0179600, ORGLA07G0179900, ORGLA07G0180000, ORGLA07G0180200, ORGLA07G0180300, ORGLA07G0180400,
ORGLA07G0180800, ORGLA07G0181200, ORGLA07G0182000, ORGLA07G0182100, ORGLA07G0182200, ORGLA07G0182600, ORGLA07G0182700, ORGLA07G0182800, ORGLA07G0183100, ORGLA07G0183300, ORGLA07G0183900, ORGLA07G0184000, ORGLA07G0184300, ORGLA07G0184600, ORGLA07G0184700, ORGLA07G0184800, ORGLA07G0185000, ORGLA07G0185100, ORGLA07G0185200, ORGLA07G0185300, ORGLA07G0186000, ORGLA07G0186200, ORGLA07G0186400, ORGLA07G0187000, ORGLA07G0187300,
ORGLA07G0187400, ORGLA07G0187600, ORGLA07G0187700, ORGLA07G0188100, ORGLA07G0188200, ORGLA07G0188500, ORGLA07G0188600, ORGLA07G0188900, ORGLA07G0189000, ORGLA07G0189100, ORGLA07G0189200, ORGLA07G0189300, ORGLA07G0189400, ORGLA07G0189600, ORGLA07G0189900, ORGLA07G0190000, ORGLA07G0190300, ORGLA07G0190600, ORGLA07G0190700, ORGLA07G0191500, ORGLA07G0191700, ORGLA07G0191900, ORGLA07G0192000, ORGLA07G0192100, ORGLA07G0192300,
ORGLA07G0192400, ORGLA07G0192600, ORGLA07G0192700, ORGLA07G0193100, ORGLA07G0193400, ORGLA07G0193500, ORGLA07G0193800, ORGLA07G0193900, ORGLA07G0194000, ORGLA07G0194100, ORGLA07G0194200, ORGLA07G0194300, ORGLA07G0194400, ORGLA07G0194600, ORGLA07G0195000, ORGLA07G0195300, ORGLA07G0195400, ORGLA07G0195600, ORGLA07G0195700, ORGLA07G0195800, ORGLA07G0196000, ORGLA07G0196200, ORGLA07G0196300, ORGLA07G0196700, ORGLA07G0196800,
ORGLA07G0196900, ORGLA07G0197200, ORGLA07G0197900, ORGLA07G0198300, ORGLA07G0198900, ORGLA07G0199300, ORGLA07G0199600, ORGLA07G0199700, ORGLA07G0199800, ORGLA07G0199900, ORGLA07G0200600, ORGLA07G0200700, ORGLA07G0200800, ORGLA07G0200900, ORGLA07G0201100, ORGLA07G0201200, ORGLA07G0201400, ORGLA07G0201600, ORGLA07G0201900, ORGLA07G0202200, ORGLA07G0202300, ORGLA07G0202600, ORGLA07G0202700, ORGLA07G0202800, ORGLA07G0202900,
ORGLA07G0203000, ORGLA07G0203100, ORGLA07G0204500, ORGLA07G0204700, ORGLA07G0204900, ORGLA07G0205800, ORGLA07G0205900, ORGLA07G0206000, ORGLA07G0206200, ORGLA07G0206400, ORGLA07G0206500, ORGLA07G0207100, ORGLA07G0207400, ORGLA07G0207500, ORGLA07G0207600, ORGLA07G0207700, ORGLA07G0207800, ORGLA07G0207900, ORGLA07G0208200, ORGLA07G0208500, ORGLA07G0208600, ORGLA07G0208700, ORGLA07G0208900, ORGLA07G0209500, ORGLA07G0210000,
ORGLA07G0210300, ORGLA07G0210500, ORGLA07G0210700, ORGLA07G0210800, ORGLA07G0211000, ORGLA07G0211100, ORGLA07G0211400, ORGLA07G0211800, ORGLA07G0212000, ORGLA07G0212400, ORGLA07G0212500, ORGLA07G0213000, ORGLA07G0213400, ORGLA07G0213600, ORGLA07G0214000, ORGLA07G0214500, ORGLA07G0215300, ORGLA07G0215400, ORGLA07G0216400, ORGLA07G0216600, ORGLA07G0216800, ORGLA07G0216900, ORGLA07G0217200, ORGLA07G0217300, ORGLA07G0217400,
ORGLA07G0217500, ORGLA07G0217600, ORGLA07G0217700, ORGLA07G0217800, ORGLA07G0218100, ORGLA07G0219000, ORGLA07G0219400, ORGLA07G0220000, ORGLA07G0220100, ORGLA07G0220200, ORGLA07G0220700, ORGLA07G0220800, ORGLA07G0221100, ORGLA07G0221500, ORGLA07G0221800, ORGLA07G0222200, ORGLA07G0222300, ORGLA07G0222500, ORGLA07G0222800, ORGLA07G0222900, ORGLA07G0223200, ORGLA07G0223700, ORGLA07G0224000, ORGLA07G0224100, ORGLA07G0224400,
ORGLA07G0224800, ORGLA07G0224900, ORGLA07G0225300, ORGLA07G0225400, ORGLA07G0226700, ORGLA07G0227100, ORGLA07G0227500, ORGLA07G0228000, ORGLA07G0228600, ORGLA07G0229500, ORGLA07G0229700, ORGLA07G0230300, ORGLA07G0230400, ORGLA07G0230500, ORGLA07G0230800, ORGLA07G0231300, ORGLA07G0231800, ORGLA07G0231900, ORGLA07G0232200, ORGLA07G0234900, ORGLA07G0235000, ORGLA07G0235200, ORGLA07G0235300, ORGLA07G0235500, ORGLA07G0236000,
ORGLA07G0236200, ORGLA07G0236300, ORGLA07G0236600, ORGLA07G0236700, ORGLA07G0236900, ORGLA07G0238000, ORGLA07G0238400, ORGLA07G0238600, ORGLA07G0238800, ORGLA07G0240100, ORGLA07G0240400, ORGLA07G0240900, ORGLA07G0241400, ORGLA07G0241500, ORGLA07G0242000, ORGLA07G0242300, ORGLA07G0242400, ORGLA07G0242900, ORGLA07G0243200, ORGLA07G0243300, ORGLA07G0243600, ORGLA07G0243800, ORGLA07G0243900, ORGLA07G0244000, ORGLA07G0244100,
ORGLA07G0244400, ORGLA07G0245200, ORGLA07G0245300, ORGLA07G0245600, ORGLA07G0245800, ORGLA07G0245900, ORGLA07G0246000, ORGLA07G0246200, ORGLA07G0247000, ORGLA07G0247300, ORGLA07G0247700, ORGLA07G0248000, ORGLA07G0248300, ORGLA07G0248700, ORGLA07G0249400, ORGLA07G0249600, ORGLA07G0249700, ORGLA07G0249900, ORGLA07G0250000, ORGLA07G0250100, ORGLA07G0250400, ORGLA07G0250500, ORGLA07G0250800, ORGLA07G0250900, ORGLA07G0251000,
ORGLA07G0251100, ORGLA07G0251200, ORGLA07G0251400, ORGLA07G0251500, ORGLA07G0251600, ORGLA07G0251700, ORGLA07G0252000, ORGLA07G0252300, ORGLA07G0252400, ORGLA07G0252500, ORGLA07G0252700, ORGLA07G0253000, ORGLA07G0253100, ORGLA07G0253400, ORGLA07G0253600, ORGLA07G0253800, ORGLA07G0254100, ORGLA07G0254200, ORGLA07G0254300, ORGLA07G0254500, ORGLA07G0254700, ORGLA07G0254800, ORGLA07G0254900, ORGLA07G0255000, ORGLA07G0255700,
ORGLA07G0256200, ORGLA07G0256600, ORGLA07G0256800, ORGLA07G0256900, ORGLA07G0257000, ORGLA07G0257500, ORGLA07G0258100, ORGLA07G0258300, ORGLA07G0259200, ORGLA07G0259300, ORGLA07G0259500, ORGLA07G0259900, ORGLA07G0260200, ORGLA07G0260400, ORGLA07G0260500, ORGLA07G0260600, ORGLA07G0260900, ORGLA07G0261100, ORGLA07G0261400, ORGLA07G0261500, ORGLA07G0261600, ORGLA07G0261700, ORGLA07G0262000, ORGLA07G0262700, ORGLA07G0263000,
ORGLA07G0263200, ORGLA07G0263900, ORGLA07G0264100, ORGLA07G0264300, ORGLA07G0264500, ORGLA07G0264700, ORGLA07G0265200, ORGLA07G0265500, ORGLA07G0265600, ORGLA07G0265800, ORGLA07G0265900, ORGLA07G0266100, ORGLA07G0266200, ORGLA07G0266300, ORGLA07G0266600, ORGLA07G0266800, ORGLA07G0267000, ORGLA07G0267200, ORGLA07G0267300, ORGLA07G0267500, ORGLA07G0268300, ORGLA07G0268700, ORGLA07G0268800, ORGLA08G0000200, ORGLA08G0000300,
ORGLA08G0000500, ORGLA08G0001000, ORGLA08G0001200, ORGLA08G0001300, ORGLA08G0001800, ORGLA08G0001900, ORGLA08G0002200, ORGLA08G0002700, ORGLA08G0002800, ORGLA08G0002900, ORGLA08G0003300, ORGLA08G0003600, ORGLA08G0003700, ORGLA08G0003800, ORGLA08G0003900, ORGLA08G0004200, ORGLA08G0004300, ORGLA08G0004400, ORGLA08G0004600, ORGLA08G0005100, ORGLA08G0005200, ORGLA08G0005300, ORGLA08G0005400, ORGLA08G0005500, ORGLA08G0005800,
ORGLA08G0005900, ORGLA08G0006500, ORGLA08G0006700, ORGLA08G0006800, ORGLA08G0006900, ORGLA08G0007000, ORGLA08G0007100, ORGLA08G0007200, ORGLA08G0007400, ORGLA08G0007500, ORGLA08G0007700, ORGLA08G0007800, ORGLA08G0008000, ORGLA08G0008100, ORGLA08G0008500, ORGLA08G0008600, ORGLA08G0008900, ORGLA08G0009800, ORGLA08G0010700, ORGLA08G0010800, ORGLA08G0010900, ORGLA08G0011100, ORGLA08G0011300, ORGLA08G0011400, ORGLA08G0011500,
ORGLA08G0012000, ORGLA08G0012100, ORGLA08G0012200, ORGLA08G0012300, ORGLA08G0012400, ORGLA08G0012900, ORGLA08G0013300, ORGLA08G0014300, ORGLA08G0014700, ORGLA08G0015200, ORGLA08G0015700, ORGLA08G0015800, ORGLA08G0015900, ORGLA08G0016100, ORGLA08G0016300, ORGLA08G0017000, ORGLA08G0017800, ORGLA08G0017900, ORGLA08G0018000, ORGLA08G0018400, ORGLA08G0018500, ORGLA08G0018600, ORGLA08G0018900, ORGLA08G0019500, ORGLA08G0019700,
ORGLA08G0019900, ORGLA08G0020300, ORGLA08G0020500, ORGLA08G0020900, ORGLA08G0021000, ORGLA08G0021100, ORGLA08G0021200, ORGLA08G0021300, ORGLA08G0021500, ORGLA08G0021600, ORGLA08G0021700, ORGLA08G0022000, ORGLA08G0022200, ORGLA08G0022400, ORGLA08G0022500, ORGLA08G0023500, ORGLA08G0023600, ORGLA08G0023800, ORGLA08G0024100, ORGLA08G0024200, ORGLA08G0024300, ORGLA08G0025000, ORGLA08G0025400, ORGLA08G0025600, ORGLA08G0025700,
ORGLA08G0025800, ORGLA08G0025900, ORGLA08G0026000, ORGLA08G0026200, ORGLA08G0026600, ORGLA08G0026900, ORGLA08G0027100, ORGLA08G0027200, ORGLA08G0027400, ORGLA08G0027500, ORGLA08G0028000, ORGLA08G0028100, ORGLA08G0028200, ORGLA08G0028300, ORGLA08G0028900, ORGLA08G0029000, ORGLA08G0029300, ORGLA08G0029400, ORGLA08G0029600, ORGLA08G0029700, ORGLA08G0030000, ORGLA08G0030100, ORGLA08G0030400, ORGLA08G0031100, ORGLA08G0031600,
ORGLA08G0031800, ORGLA08G0031900, ORGLA08G0032000, ORGLA08G0032300, ORGLA08G0032400, ORGLA08G0032600, ORGLA08G0032900, ORGLA08G0033000, ORGLA08G0033200, ORGLA08G0033500, ORGLA08G0033600, ORGLA08G0034100, ORGLA08G0034300, ORGLA08G0034500, ORGLA08G0034600, ORGLA08G0034700, ORGLA08G0034800, ORGLA08G0034900, ORGLA08G0035200, ORGLA08G0035900, ORGLA08G0036600, ORGLA08G0037500, ORGLA08G0037900, ORGLA08G0038100, ORGLA08G0038700,
ORGLA08G0038800, ORGLA08G0039000, ORGLA08G0039300, ORGLA08G0039500, ORGLA08G0039600, ORGLA08G0039700, ORGLA08G0039800, ORGLA08G0040000, ORGLA08G0040100, ORGLA08G0040200, ORGLA08G0040300, ORGLA08G0040500, ORGLA08G0040700, ORGLA08G0040800, ORGLA08G0040900, ORGLA08G0041000, ORGLA08G0041200, ORGLA08G0041400, ORGLA08G0041500, ORGLA08G0041600, ORGLA08G0042200, ORGLA08G0042500, ORGLA08G0042600, ORGLA08G0042900, ORGLA08G0043000,
ORGLA08G0044500, ORGLA08G0044900, ORGLA08G0045000, ORGLA08G0045300, ORGLA08G0045600, ORGLA08G0045800, ORGLA08G0045900, ORGLA08G0046400, ORGLA08G0046600, ORGLA08G0046700, ORGLA08G0047600, ORGLA08G0047700, ORGLA08G0048000, ORGLA08G0048100, ORGLA08G0048700, ORGLA08G0048800, ORGLA08G0048900, ORGLA08G0049500, ORGLA08G0049700, ORGLA08G0049900, ORGLA08G0050600, ORGLA08G0050700, ORGLA08G0050800, ORGLA08G0051200, ORGLA08G0051800,
ORGLA08G0052300, ORGLA08G0053200, ORGLA08G0053300, ORGLA08G0053900, ORGLA08G0054100, ORGLA08G0054500, ORGLA08G0054600, ORGLA08G0054700, ORGLA08G0054800, ORGLA08G0055000, ORGLA08G0055400, ORGLA08G0056000, ORGLA08G0056100, ORGLA08G0057000, ORGLA08G0057200, ORGLA08G0057300, ORGLA08G0057500, ORGLA08G0057700, ORGLA08G0057900, ORGLA08G0058200, ORGLA08G0058300, ORGLA08G0058400, ORGLA08G0058700, ORGLA08G0059000, ORGLA08G0059200,
ORGLA08G0059400, ORGLA08G0060200, ORGLA08G0060600, ORGLA08G0060900, ORGLA08G0061200, ORGLA08G0061700, ORGLA08G0061900, ORGLA08G0062000, ORGLA08G0062200, ORGLA08G0062900, ORGLA08G0063100, ORGLA08G0063300, ORGLA08G0063400, ORGLA08G0063900, ORGLA08G0064000, ORGLA08G0064600, ORGLA08G0064700, ORGLA08G0064900, ORGLA08G0065200, ORGLA08G0065300, ORGLA08G0065400, ORGLA08G0065900, ORGLA08G0066200, ORGLA08G0066500, ORGLA08G0066600,
ORGLA08G0066700, ORGLA08G0066900, ORGLA08G0067100, ORGLA08G0067200, ORGLA08G0068500, ORGLA08G0068600, ORGLA08G0069000, ORGLA08G0069100, ORGLA08G0069500, ORGLA08G0069600, ORGLA08G0070200, ORGLA08G0070500, ORGLA08G0070700, ORGLA08G0070900, ORGLA08G0071200, ORGLA08G0071300, ORGLA08G0071500, ORGLA08G0071600, ORGLA08G0071700, ORGLA08G0071800, ORGLA08G0072300, ORGLA08G0072600, ORGLA08G0072700, ORGLA08G0072800, ORGLA08G0073000,
ORGLA08G0073100, ORGLA08G0073500, ORGLA08G0074300, ORGLA08G0075000, ORGLA08G0075100, ORGLA08G0075300, ORGLA08G0075700, ORGLA08G0075900, ORGLA08G0076200, ORGLA08G0076500, ORGLA08G0076700, ORGLA08G0076900, ORGLA08G0077700, ORGLA08G0077800, ORGLA08G0077900, ORGLA08G0078300, ORGLA08G0078400, ORGLA08G0078500, ORGLA08G0078900, ORGLA08G0079500, ORGLA08G0079600, ORGLA08G0079900, ORGLA08G0080500, ORGLA08G0080700, ORGLA08G0081200,
ORGLA08G0081400, ORGLA08G0081600, ORGLA08G0081900, ORGLA08G0083000, ORGLA08G0083800, ORGLA08G0084000, ORGLA08G0084200, ORGLA08G0084700, ORGLA08G0085000, ORGLA08G0085300, ORGLA08G0085800, ORGLA08G0086100, ORGLA08G0086600, ORGLA08G0086800, ORGLA08G0087700, ORGLA08G0088000, ORGLA08G0088600, ORGLA08G0089000, ORGLA08G0089500, ORGLA08G0089600, ORGLA08G0089900, ORGLA08G0090500, ORGLA08G0090800, ORGLA08G0090900, ORGLA08G0091300,
ORGLA08G0091500, ORGLA08G0091600, ORGLA08G0091800, ORGLA08G0092100, ORGLA08G0092400, ORGLA08G0092500, ORGLA08G0092900, ORGLA08G0093000, ORGLA08G0093300, ORGLA08G0093400, ORGLA08G0093500, ORGLA08G0093900, ORGLA08G0094000, ORGLA08G0094100, ORGLA08G0094300, ORGLA08G0094400, ORGLA08G0094700, ORGLA08G0094900, ORGLA08G0095200, ORGLA08G0095400, ORGLA08G0096300, ORGLA08G0096600, ORGLA08G0096700, ORGLA08G0096800, ORGLA08G0097600,
ORGLA08G0097800, ORGLA08G0098400, ORGLA08G0098500, ORGLA08G0098600, ORGLA08G0100200, ORGLA08G0100400, ORGLA08G0100700, ORGLA08G0100800, ORGLA08G0101000, ORGLA08G0101200, ORGLA08G0101300, ORGLA08G0101700, ORGLA08G0101800, ORGLA08G0101900, ORGLA08G0102300, ORGLA08G0102400, ORGLA08G0102500, ORGLA08G0102600, ORGLA08G0103800, ORGLA08G0104000, ORGLA08G0104100, ORGLA08G0104300, ORGLA08G0104400, ORGLA08G0104700, ORGLA08G0105000,
ORGLA08G0105200, ORGLA08G0105700, ORGLA08G0106100, ORGLA08G0106200, ORGLA08G0107300, ORGLA08G0107500, ORGLA08G0107700, ORGLA08G0107800, ORGLA08G0107900, ORGLA08G0108000, ORGLA08G0108400, ORGLA08G0108600, ORGLA08G0109100, ORGLA08G0109600, ORGLA08G0109800, ORGLA08G0110200, ORGLA08G0110800, ORGLA08G0111500, ORGLA08G0111700, ORGLA08G0111800, ORGLA08G0112300, ORGLA08G0112400, ORGLA08G0112500, ORGLA08G0113100, ORGLA08G0113500
